Arachidonic acid metabolism - Lepisosteus oculatus (spotted gar)
KEGG pathway loc00590
Organism: Lepisosteus oculatus (spotted gar) (Eukaryotes > Animals > Fishes > other Actinopterygii)
Projected from a reference pathway through KEGG orthologs, so not all of it need apply to this organism.
Class: Metabolism > Lipid metabolism

Reactions
- Phosphatidylcholine <=> Arachidonate. Phosphatidylcholine + H2O <=> 1-Acyl-sn-glycero-3-phosphocholine + Arachidonate (R01317, EC 3.1.1.4). Catalysed by secretory phospholipase A2: pla2g12a (102696112), pla2g3 (102697650), pla2g12b (102698820), pla2g10 (102699042), proca1 (107079952); cytosolic phospholipase A2: 102683218, pla2g4a (102692018), 102694681, 107078012; calcium-independent phospholipase A2: pla2g6 (102693567); HRAS-like suppressor 3: 102688887, plaat1l (107078006), 107079356.
- Arachidonate => Prostaglandin G2. Arachidonate + 2 Oxygen <=> Prostaglandin G2 (R01590, EC 1.14.99.1). Catalysed by prostaglandin-endoperoxide synthase 1: ptgs1 (102685083); prostaglandin-endoperoxide synthase 2: ptgs2 (102685668).
- Prostaglandin G2 => Prostaglandin H2. Prostaglandin H2 + Acceptor + H2O <=> Prostaglandin G2 + Reduced acceptor (R00073, EC 1.14.99.1). Catalysed by prostaglandin-endoperoxide synthase 1: ptgs1; prostaglandin-endoperoxide synthase 2: ptgs2.
- Prostaglandin F2alpha => 15-Keto-prostaglandin F2alpha. Prostaglandin F2alpha + NAD+ <=> 15-Keto-prostaglandin F2alpha + NADH + H+ (R02683, EC 1.1.1.141). Catalysed by 15-hydroxyprostaglandin dehydrogenase (NAD): 102689930, hpgd (102697547).
- Prostaglandin H2 <=> Prostaglandin E2 (R02265, EC 5.3.99.3). Catalysed by microsomal prostaglandin-E synthase 2: ptgesl (102698374); microsomal prostaglandin-E synthase 1: ptges (102690298); cytosolic prostaglandin-E synthase: ptges3 (102697734).
- Prostaglandin E2 => (5Z,13E)-11alpha-Hydroxy-9,15-dioxoprost-5,13-dienoate. Prostaglandin E2 + NAD+ <=> (5Z,13E)-11alpha-Hydroxy-9,15-dioxoprost-5,13-dienoate + NADH + H+ (R02580, EC 1.1.1.141). Catalysed by 15-hydroxyprostaglandin dehydrogenase (NAD): 102689930, hpgd.
- (5Z,13E)-11alpha-Hydroxy-9,15-dioxoprost-5,13-dienoate => (5Z)-11alpha-Hydroxy-9,15-dioxoprostanoate. (5Z)-11alpha-Hydroxy-9,15-dioxoprostanoate + NAD+ <=> (5Z,13E)-11alpha-Hydroxy-9,15-dioxoprost-5,13-dienoate + NADH + H+ (R04556, EC 1.3.1.48). Catalysed by prostaglandin reductase 3: zadh2 (102693835); prostaglandin reductase 1: ptgr1 (102685724); prostaglandin reductase 2: ptgr2 (102688042).
- (5Z,13E)-11alpha-Hydroxy-9,15-dioxoprost-5,13-dienoate => (5Z)-11alpha-Hydroxy-9,15-dioxoprostanoate. (5Z)-11alpha-Hydroxy-9,15-dioxoprostanoate + NADP+ <=> (5Z,13E)-11alpha-Hydroxy-9,15-dioxoprost-5,13-dienoate + NADPH + H+ (R04557, EC 1.3.1.48). Catalysed by prostaglandin reductase 3: zadh2; prostaglandin reductase 1: ptgr1; prostaglandin reductase 2: ptgr2.
- Prostaglandin E2 => Prostaglandin F2alpha. Prostaglandin F2alpha + NADP+ <=> Prostaglandin E2 + NADPH + H+ (R02581, EC 1.1.1.184, 1.1.1.189). Catalysed by carbonyl reductase 1: cbr1 (102683960).
- Prostaglandin H2 <=> Prostaglandin D2 (R02266, EC 5.3.99.2). Catalysed by prostaglandin-H2 D-isomerase: ptgds (102695969); prostaglandin-H2 D-isomerase / glutathione transferase: hpgds (102686400).
- Prostaglandin H2 <=> Prostaglandin I2 (R02267, EC 5.3.99.4). Catalysed by prostacyclin synthase: ptgis (102688932).
- Prostaglandin H2 <=> Thromboxane A2 (R02268, EC 5.3.99.5). Catalysed by thromboxane-A synthase: tbxas1 (102684731).
- Prostaglandin H2 => Prostaglandin F2alpha. Thioredoxin + Prostaglandin H2 <=> Thioredoxin disulfide + Prostaglandin F2alpha (R09506, EC 1.11.1.20). Catalysed by prostamide/prostaglandin F2alpha synthase: prxl2b (102682812).
- Arachidonate => 15(S)-HPETE. Arachidonate + Oxygen <=> 15(S)-HPETE (R01593, EC 1.13.11.33). Catalysed by arachidonate 15-lipoxygenase (second type) / 8-lipoxygenase (S-type): 102693199, 102697010.
- 15(S)-HPETE => (15S)-15-Hydroxy-5,8,11-cis-13-trans-eicosatetraenoate. 2 Glutathione + 15(S)-HPETE <=> Glutathione disulfide + (15S)-15-Hydroxy-5,8,11-cis-13-trans-eicosatetraenoate + H2O (R07035, EC 1.11.1.12). Catalysed by phospholipid-hydroperoxide glutathione peroxidase: gpx4 (102683270).
- Arachidonate => 5(S)-HPETE. Arachidonate + Oxygen <=> 5(S)-HPETE (R01595, EC 1.13.11.34). Catalysed by arachidonate 5-lipoxygenase: alox5a (102697549).
- 5(S)-HPETE => Leukotriene A4. 5(S)-HPETE <=> Leukotriene A4 + H2O (R03058, EC 1.13.11.34). Catalysed by arachidonate 5-lipoxygenase: alox5a.
- Leukotriene A4 => Leukotriene B4. Leukotriene A4 + H2O <=> Leukotriene B4 (R03057, EC 3.3.2.6). Catalysed by leukotriene-A4 hydrolase: lta4h (102684140).
- Leukotriene B4 => 12-Keto-leukotriene B4. Leukotriene B4 + NAD+ <=> 12-Keto-leukotriene B4 + H+ + NADH (R03863, EC 1.3.1.48). Catalysed by prostaglandin reductase 3: zadh2; prostaglandin reductase 1: ptgr1; prostaglandin reductase 2: ptgr2.
- Leukotriene B4 => 12-Keto-leukotriene B4. Leukotriene B4 + NADP+ <=> 12-Keto-leukotriene B4 + H+ + NADPH (R03864, EC 1.3.1.48). Catalysed by prostaglandin reductase 3: zadh2; prostaglandin reductase 1: ptgr1; prostaglandin reductase 2: ptgr2.
- Leukotriene A4 => Leukotriene C4. Leukotriene A4 + Glutathione <=> Leukotriene C4 (R03059, EC 4.4.1.20). Catalysed by leukotriene-C4 synthase: ltc4s (102698624).
- Leukotriene C4 => Leukotriene D4. Leukotriene C4 + H2O <=> Leukotriene D4 + L-Glutamate (R09875, EC 3.4.19.14). Catalysed by gamma-glutamyltranspeptidase / glutathione hydrolase / leukotriene-C4 hydrolase: 102683880, ggt5b (102689751), ggt1 (102689952).
- 5(S)-HPETE => 5(S)-HETE. 2 Glutathione + 5(S)-HPETE <=> Glutathione disulfide + 5(S)-HETE + H2O (R07034, EC 1.11.1.12). Catalysed by phospholipid-hydroperoxide glutathione peroxidase: gpx4.
- Arachidonate => 12(S)-HPETE. Arachidonate + Oxygen <=> 12(S)-HPETE (R01596, EC 1.13.11.31). Catalysed by arachidonate 12-lipoxygenase: alox12 (102685586).
- 12(S)-HPETE <=> Hepoxilin A3 (R07039, EC 5.4.4.7). Catalysed by hydroperoxy icosatetraenoate dehydratase/isomerase: 102692216, 102697403.
- 12(S)-HPETE <=> Hepoxilin B3 (R07040, EC 5.4.4.7). Catalysed by hydroperoxy icosatetraenoate dehydratase/isomerase: 102692216, 102697403.
- 12(S)-HPETE => 12(S)-HETE. 2 Glutathione + 12(S)-HPETE <=> Glutathione disulfide + 12(S)-HETE + H2O (R13043, EC 1.11.1.12). Catalysed by phospholipid-hydroperoxide glutathione peroxidase: gpx4.
- 12(S)-HPETE => 12-OxoETE. 12(S)-HPETE <=> 12-OxoETE + H2O (R13045, EC 4.2.1.152). Catalysed by hydroperoxy icosatetraenoate dehydratase/isomerase: 102692216, 102697403.
- 12(R)-HPETE => 12-OxoETE. 12(R)-HPETE <=> 12-OxoETE + H2O (R13044, EC 4.2.1.152). Catalysed by hydroperoxy icosatetraenoate dehydratase/isomerase: 102692216, 102697403.
- Arachidonate => 20-HETE. Arachidonate + [Reduced NADPH---hemoprotein reductase] + Oxygen <=> 20-HETE + [Oxidized NADPH---hemoprotein reductase] + H2O (R07041, EC 1.14.14.80). Catalysed by long-chain fatty acid omega-monooxygenase: cyp2u1 (102696699).
- Arachidonate => 19(S)-HETE. Arachidonate + [Reduced NADPH---hemoprotein reductase] + Oxygen <=> 19(S)-HETE + [Oxidized NADPH---hemoprotein reductase] + H2O (R07046, EC 1.14.14.80). Catalysed by long-chain fatty acid omega-monooxygenase: cyp2u1.
- 14,15-EET => 14,15-DHET. 14,15-EET + H2O <=> 14,15-DHET (R07108, EC 3.3.2.10). Catalysed by soluble epoxide hydrolase / lipid-phosphate phosphatase: ephx2 (102697721).
- 11,12-EET => 11,12-DHET. 11,12-EET + H2O <=> 11,12-DHET (R07109, EC 3.3.2.10). Catalysed by soluble epoxide hydrolase / lipid-phosphate phosphatase: ephx2.
- 8,9-EET => 8,9-DHET. 8,9-EET + H2O <=> 8,9-DHET (R07110, EC 3.3.2.10). Catalysed by soluble epoxide hydrolase / lipid-phosphate phosphatase: ephx2.
- 5,6-EET => 5,6-DHET. 5,6-EET + H2O <=> 5,6-DHET (R07111, EC 3.3.2.10). Catalysed by soluble epoxide hydrolase / lipid-phosphate phosphatase: ephx2.
- Arachidonate => 8(S)-HPETE. Arachidonate + Oxygen <=> 8(S)-HPETE (R07053, EC 1.13.11.-). Catalysed by arachidonate 15-lipoxygenase (second type) / 8-lipoxygenase (S-type): 102693199, 102697010.
